External stimuli response > symbiont
Solanum lycopersicum, MapMan bin assignment (PLAZA 5.0)

Identifier: 26.10
Parent bin: External stimuli response
Child terms with annotated genes: External stimuli response > symbiont > symbiosis signalling pathway (28); External stimuli response > symbiont > arbuscule branching (9); External stimuli response > symbiont > lipid biosynthesis (3); External stimuli response > symbiont > solute transport (4)

External stimuli response > symbiont > symbiosis signalling pathway (28):
- ERF-H18 (ethylene response factor H.18)
- ERF-H19 (ethylene response factor H.19)
- LOC100037503 (protein NODULATION SIGNALING PATHWAY 1)
- LOC101245353 (putative E3 ubiquitin-protein ligase LIN-1)
- LOC101245636 (ethylene-responsive transcription factor ERN3-like)
- LOC101246738 (protein NLP9-like)
- LOC101247422 (probable inactive receptor kinase At2g26730)
- LOC101248529 (ethylene-responsive transcription factor ERN1-like)
- LOC101249495 (calcium and calcium/calmodulin-dependent serine/threonine-protein kinase-like)
- LOC101251144 (protein NODULATION SIGNALING PATHWAY 2)
- LOC101256430 (protein NLP2)
- LOC101260397 (protein NLP9)
- LOC101260431 (protein NLP4)
- LOC101261639 (protein NLP7-like)
- LOC101263773 (protein VAPYRIN-like)
- LYK10 (LysM receptor-like kinase 10)
- Lyk9 (LysM receptor-like kinase 9)
- Rmc (CYCLOPS/IPD3-like protein)
- Solyc01g005630.3
- Solyc02g089900.1
- Solyc03g119800.3
- Solyc07g020870.3
- Solyc08g082750.3
- Solyc09g083260.4
- Solyc10g044900.3
- Solyc10g080650.3
- Solyc11g071880.3
- SYMRK (symbiosis receptor-like kinase)

External stimuli response > symbiont > arbuscule branching (9):
LOC101259422, LOC101261388, LOC101268315, LOC138349168, Solyc01g059960.1, Solyc01g079370.4, Solyc03g110950.1, Solyc05g053420.1, Solyc06g009610.1

External stimuli response > symbiont > lipid biosynthesis (3):
Solyc05g008570.3, LOC101248744, LOC101265019

External stimuli response > symbiont > solute transport (4):
ABCG24 LOC778339 PT4 Solyc01g097430.4
